Organism: Rattus norvegicus (translated from human by orthology)
Evidence: text mining, prediction, high-throughput screens or automatic expansion of pathway diagrams; not curated as such by hand

Text-mined or predicted regulation:
1. Pdx1 (Pancreas/duodenum homeobox protein 1) induces transcription of [this gene product] [ExTRI; PMID 20942803]
2. Transcription factors without a cited paper, each regulates transcription of [this gene product]: A0A8I5ZMQ8, A6IHU9, Foxa1, Gata3, Runx1, Tfap2c [PAZAR, DoRothEA confidence D]; Fos [JASPAR, PAZAR, DoRothEA confidence C]

Target: Slc30a8
Identifier: P0CE46
Protein name: Proton-coupled zinc antiporter SLC30A8